Carbohydrate-active enzymes of one genome, by CAZy family (locus or protein name [GenBank protein]).
Glycoside Hydrolases (GH) in 9 proteins; GlycosylTransferases (GT) in 28 proteins; Carbohydrate Esterases (CE) in 4 proteins; Carbohydrate-Binding Modules (CBM) in 4 proteins

GH3
  QCB52_12055 [XLL71232.1]
GH23
  QCB52_00595 [XLL72378.1]
GH23+CBM50+CBM50
  QCB52_05235 [XLL73204.1]
GH25
  QCB52_06945 [XLL73532.1]
GH73+CBM50
  QCB52_02870 [XLL72778.1]
GH92
  QCB52_17025 [XLL72161.1]
GH109
  QCB52_10745 [XLL70995.1]
GH163
  QCB52_11890 [XLL71199.1]
GH171
  QCB52_08560 [XLL73837.1]
GT2
  QCB52_12775 [XLL71373.1]
  QCB52_00160 [XLL72300.1]
  QCB52_10735 [XLL70993.1]
  QCB52_00480 [XLL72357.1]
  QCB52_02585 [XLL72725.1]
  QCB52_11880 [XLL71197.1]
  QCB52_12955 [XLL71409.1]
  QCB52_05055 [XLL73169.1]
  QCB52_00165 [XLL72301.1]
  QCB52_03280 [XLL72857.1]
GT4
  QCB52_04835 [XLL73127.1]
  QCB52_15865 (BshA) [XLL71949.1]
GT5
  QCB52_05805 (fragment) [XLL73312.1]
GT9
  QCB52_04780 [XLL73116.1]
GT14
  QCB52_09690 [XLL70808.1]
GT19
  QCB52_06970 (LpxB) [XLL73536.1]
GT26
  QCB52_04820 [XLL73124.1]
GT28
  QCB52_03190 (MurG) [XLL72839.1]
GT30
  QCB52_08140 [XLL73758.1]
GT51
  QCB52_06555 (MtgA) [XLL73459.1]
  QCB52_07590 (PbpC) [XLL73656.1]
  QCB52_05605 [XLL73275.1]
GT119
  QCB52_03195 [XLL72840.1]
  QCB52_08205 (RodA) [XLL73768.1]
GT121
  QCB52_04825 [XLL73125.1]
GTnc
  QCB52_17560 [XLL72259.1]
  QCB52_01565 [XLL72542.1]
  QCB52_06910 [XLL73527.1]
CE4
  QCB52_03420 [XLL72878.1]
  QCB52_05090 [XLL73176.1]
CE11
  QCB52_13385 [XLL71495.1]
CE14
  QCB52_13730 (Bshb1) [XLL71562.1]
CBM50
  QCB52_00210 [XLL72310.1]
CBM50+CBM50+CBM50+CBM50
  QCB52_13035 [XLL71425.1]

Together, these records describe Myroides odoratimimus pgdne.